Phytohormone action > brassinosteroid > perception and signal transduction > transcription factor (BES/BZR)
Phyllostachys edulis, MapMan bin assignment (PLAZA 5.0)

Identifier: 11.3.2.4
Parent bin: Phytohormone action > brassinosteroid > perception and signal transduction

Genes assigned to this bin (8):
- PH02Gene31946
- PH02Gene50015
- PH02Gene17901
- PH02Gene42049
- PH02Gene13331
- PH02Gene48563
- PH02Gene32452
- PH02Gene20679
